Urate degradation in Allobosea vaviloviae

Class: Purine metabolism. Proteins placed by automatic annotation (unreviewed entries).

Other members. Genes: AE618_01010 (A0A0N0MDW6), BHK69_24610 (A0A1D7U778)
